Pathway: Chemical carcinogenesis - receptor activation - Meriones unguiculatus (Mongolian gerbil)
KEGG pathway mun05207
Organism: Meriones unguiculatus (Mongolian gerbil) (Eukaryotes > Animals > Mammals > Rodents)
Genes are placed on KEGG's reference pathway by orthology. The organism may not use every step.
Class: Human Diseases > Cancer: overview

[Interactions and regulation (reference wiring, genes placed by orthology)]
Nicotine activates 110561495 [CHRNA7], Chrna4/Chrnb2, Chrna3/Chrnb4 and Chrna3/Chrnb2.
Chrna4/Chrnb2 activates Jak2.
Jak2 activates Stat3.
Stat3 induces expression of Ikbke and Ccnd1.
110561495 [CHRNA7] activates Arrb2/Arrb1 and Jak2.
Arrb2/Arrb1 activates Src.
Src activates Raf1.
Raf1 activates Rb1.
Rb1 has lost its interaction with E2f1.
E2f1 induces expression of Birc5, Xiap, Cdc6 and Cdc25a.
4-(N-Nitrosomethylamino)-1-(3-pyridyl)-1-butanone activates 110561495 [CHRNA7], Chrna4/Chrnb2, Chrna3/Chrnb4 and Chrna3/Chrnb2.
N'-Nitrosonornicotine activates 110561495 [CHRNA7], Chrna4/Chrnb2, Chrna3/Chrnb4 and Chrna3/Chrnb2.
Calcium cation activates Pik3cb group (Pik3cb, Pik3ca, Pik3cd, Pik3r2, Pik3r1, Pik3r3) and Hras group (Hras, Kras, Nras, 110544642 [NRAS]).
Pik3cb group activates Phosphatidylinositol-3,4,5-trisphosphate.
Phosphatidylinositol-3,4,5-trisphosphate activates Akt2/Akt1/Akt3.
Akt2/Akt1/Akt3 activates Mtor, Nfkb1/Rela and Birc5.
Hras group activates Raf1.
Raf1 activates Map2k1/Map2k2 by phosphorylation.
Map2k1/Map2k2 activates Mapk3/Mapk1 by phosphorylation.
Mapk3/Mapk1 activates Fos, Jun, Myc and Bcl2.
Serotonin indirectly activates Prkca/Prkcb/Prkcg.
Prkca/Prkcb/Prkcg activates Raf1.
Bombesin indirectly activates Prkca/Prkcb/Prkcg.
L-Adrenaline activates Adrb1/Adrb2/Adrb3.
Adrb1/Adrb2/Adrb3 activates 110563608 [GNAS] and Gnai1/Gnai3/Gnai2.
Gnai1/Gnai3/Gnai2 activates Pik3cb group.
Akt2/Akt1/Akt3 inhibits Bad by phosphorylation.
110563608 [GNAS] activates Adcy1 group (Adcy1, Adcy2, Adcy3, Adcy4, Adcy5, Adcy6, Adcy7, Adcy8, Adcy9).
Adcy1 group activates 3',5'-Cyclic AMP.
3',5'-Cyclic AMP activates Prkaca/Prkacb/110564555 [PKA].
Prkaca/Prkacb/110564555 [PKA] activates Creb1 group (Creb1, Atf2, Atf4, Creb3l2, Creb3l1, Creb3l4, Creb3l3, Creb3, Creb5, Atf6b) by phosphorylation.
L-Noradrenaline activates Adrb1/Adrb2/Adrb3.
Nicotine activates Adrb1/Adrb2/Adrb3 and Chrna9.
Chrna9 activates Pik3cb group.
Pik3cb group activates Rps6ka3 group (Rps6ka3, Rps6ka6, Rps6ka1, Rps6ka2).
Akt2/Akt1/Akt3 activates Esr1/Esr2 by phosphorylation.
Rps6ka3 group activates Esr1/Esr2.
4-(N-Nitrosomethylamino)-1-(3-pyridyl)-1-butanone activates Adrb1/Adrb2/Adrb3 and Chrna9.
Bisphenol A activates Esr1/Esr2.
Esr1/Esr2 activates Src.
Src activates Hras group.
Mapk3/Mapk1 activates Esr1/Esr2 by phosphorylation.
Estradiol-17beta activates Esr1/Esr2.
Bisphenol A activates Egfr.
Egfr activates Grb2.
Grb2 activates Sos1/Sos2.
Sos1/Sos2 activates Hras group.
The complex of Vdr/Fos/Jun + Esr1/Esr2 induces expression of Chrna9 and Ccnd3.
Arsenite/Sodium arsenite activates Egfr.
Egfr activates Pik3cb group.
Akt2/Akt1/Akt3 indirectly activates Mtor.
Mtor inhibits Eif4ebp1 by phosphorylation.
Mtor activates Rps6kb1/Rps6kb2 by phosphorylation.
Progesterone activates Paqr7/Paqr8/Paqr5, Pgr and Ar.
Paqr7/Paqr8/Paqr5 activates Pik3cb group.
Medroxyprogesterone acetate activates Paqr7/Paqr8/Paqr5, the complex of Pgr + Src, Pgr and Ar.
The complex of Pgr + Src activates Pik3cb group and Grb2.
Pgr induces expression of Ccnd1, Tnfsf11, 110550874 [STAT5A]/110550889 [STAT5B], Bcl6, Klf5, Klf4, Wnt1, Notch2 and Jag1.
Esr1/Esr2 induces expression of Egf, Fgf16 group (Fgf16, Fgf3, Fgf4, Fgf18, Fgf6, Fgf9, Fgf10, Fgf5, Fgf22, Fgf8, Fgf7, Fgf20) and Dll4/Dll1/Dll3.
2,3,7,8-Tetrachlorodibenzodioxin activates Ahr.
Benzo[a]pyrene activates Ahr.
Hexachlorobenzene activates Ahr.
3,3',4,4',5-Pentachlorobiphenyl activates Ahr.
DDT activates Nr1i3.
The complex of Ahr + Arnt induces expression of 110558545 [CYP1A1], 110547086 [CYP1B1], Ephx1 group (Ephx1, Ephx2, Ephx3, Ephx4), Gstm4 group (Gstm4, Gstm3, Mgst2, Gsto2, Gsto1, Mgst3, Mgst1, 110545508 [GST], 110545509 [GST], 110545510 [GST], 110545512 [GST], 110545513 [GST], 110545532 [GST], 110548307 [GST], 110548312 [GST], 110558691 [GST], 110558696 [GST], 110558698 [GST], 110560491 [GST], 110560493 [GST], 110560494 [GST], 110560497 [GST], 132646041 [GST]), 110540486 [UGT] group (110540486 [UGT], 110541412 [UGT], 110542442 [UGT], 110542446 [UGT], 110542799 [UGT], 110542840 [UGT], 110542873 [UGT], 110543221 [UGT], 110543424 [UGT], 110544441 [UGT], 110554545 [UGT], 132646047 [UGT], 132653185 [UGT]) and 110541208 [CYP2B] group (110541208 [CYP2B], 110541305 [CYP2B], 110561195 [CYP2B], 110566202 [CYP2B]).
Bis(2-ethylhexyl)phthalate activates Ppara.
Di(2-ethylhexyl) adipate activates Ppara.
Nafenopin activates Ppara.
Clofibrate activates Ppara.
Phenobarbital activates Nr1i3.
Gemfibrozil activates Ppara.
Trichloroacetate activates Ppara.
The complex of Nr1i3 + Rxra/Rxrb/Rxrg induces expression of 110541208 [CYP2B] group, 110543942 [CYP3A] group (110543942 [CYP3A], 110544068 [CYP3A], 110544433 [CYP3A], 110566940 [CYP3A], 110566943 [CYP3A], 132650676 [CYP3A], 132650978 [CYP3A], 132651015 [CYP3A], 132651152 [CYP3A], 132651158 [CYP3A], 132651174 [CYP3A], 132651235 [CYP3A]) and 110558545 [CYP1A1]/110558530 [CYP1A2].
Ppara binds Rxra/Rxrb/Rxrg.

[Genes]
110540486: UDP-glucuronosyltransferase 1A1 isoform X1 [K00699; EC 2.4.1.17]
110541412: UDP-glucuronosyltransferase 2A1 isoform X1 [K00699; EC 2.4.1.17]
110542442: UDP-glucuronosyltransferase 2B17-like isoform X1 [K00699; EC 2.4.1.17]
110542446: UDP-glucuronosyltransferase 2B1-like isoform X1 [K00699; EC 2.4.1.17]
110542799: UDP-glucuronosyltransferase 2B31-like isoform X1 [K00699; EC 2.4.1.17]
110542840: UDP-glucuronosyltransferase 2A1-like [K00699; EC 2.4.1.17]
110542873: UDP-glucuronosyltransferase 2A3-like [K00699; EC 2.4.1.17]
110543221: UDP-glucuronosyltransferase 2B31-like isoform X1 [K00699; EC 2.4.1.17]
110543424: UDP-glucuronosyltransferase 2B17-like [K00699; EC 2.4.1.17]
110544441: UDP-glucuronosyltransferase 2B1 [K00699; EC 2.4.1.17]
110554545: UDP-glucuronosyltransferase 1A8-like [K00699; EC 2.4.1.17]
132646047: UDP-glucuronosyltransferase 2B17-like isoform X1 [K00699; EC 2.4.1.17]
132653185: LOW QUALITY PROTEIN: UDP-glucuronosyltransferase 2B31-like [K00699; EC 2.4.1.17]
110545508: glutathione S-transferase Mu 1 [K00799; EC 2.5.1.18]
110545509: glutathione S-transferase Mu 7 isoform X2 [K00799; EC 2.5.1.18]
110545510: glutathione S-transferase Mu 6 isoform X1 [K00799; EC 2.5.1.18]
110545512: glutathione S-transferase Mu 3 [K00799; EC 2.5.1.18]
110545513: glutathione S-transferase Mu 2-like [K00799; EC 2.5.1.18]
Gstm4 (110545515): glutathione S-transferase Mu 4 isoform X2 [K00799; EC 2.5.1.18]
110545532: glutathione S-transferase Mu 2 [K00799; EC 2.5.1.18]
Gstm3 (110545544): glutathione S-transferase Mu 3 isoform X2 [K00799; EC 2.5.1.18]
110548307: glutathione S-transferase alpha-5 [K00799; EC 2.5.1.18]
110548312: glutathione S-transferase-like [K00799; EC 2.5.1.18]
Mgst2 (110549425): microsomal glutathione S-transferase 2 isoform X1 [K00799; EC 2.5.1.18]
Gsto2 (110550379): glutathione S-transferase omega-2 isoform X1 [K00799; EC 2.5.1.18]
Gsto1 (110550383): glutathione S-transferase omega-1 [K00799; EC 2.5.1.18]
Mgst3 (110551803): glutathione S-transferase 3, mitochondrial [K00799; EC 2.5.1.18]
110558691: glutathione S-transferase theta-4 [K00799; EC 2.5.1.18]
110558696: glutathione S-transferase theta-3 [K00799; EC 2.5.1.18]
110558698: glutathione S-transferase theta-2-like isoform X2 [K00799; EC 2.5.1.18]
Mgst1 (110558924): microsomal glutathione S-transferase 1 isoform X1 [K00799; EC 2.5.1.18]
110560491: glutathione S-transferase alpha-4 [K00799; EC 2.5.1.18]
110560493: glutathione S-transferase A2 [K00799; EC 2.5.1.18]
110560494: glutathione S-transferase A2-like [K00799; EC 2.5.1.18]
110560497: glutathione S-transferase A2-like [K00799; EC 2.5.1.18]
132646041: glutathione S-transferase theta-1 [K00799; EC 2.5.1.18]
Pik3cb (110548394): phosphatidylinositol 4,5-bisphosphate 3-kinase catalytic subunit beta isoform isoform X1 [K00922; EC 2.7.1.153]
Pik3ca (110556252): phosphatidylinositol 4,5-bisphosphate 3-kinase catalytic subunit alpha isoform [K00922; EC 2.7.1.153]
Pik3cd (110565112): phosphatidylinositol 4,5-bisphosphate 3-kinase catalytic subunit delta isoform isoform X1 [K00922; EC 2.7.1.153]
Ephx1 (110559921): epoxide hydrolase 1 [K01253; EC 3.3.2.9]
Bad (110551603): bcl2-associated agonist of cell death isoform X1 [K02158]
Bcl2 (110557800): apoptosis regulator Bcl-2 [K02161]
Cdc6 (110558508): cell division control protein 6 homolog isoform X1 [K02213]
Nfkb1 (110558602): nuclear factor NF-kappa-B p105 subunit isoform X2 [K02580]
Pik3r2 (110549145): phosphatidylinositol 3-kinase regulatory subunit beta [K02649]
Pik3r1 (110553683): phosphatidylinositol 3-kinase regulatory subunit alpha isoform X1 [K02649]
Pik3r3 (110563512): phosphatidylinositol 3-kinase regulatory subunit gamma isoform X1 [K02649]
Prkca (110555335): protein kinase C alpha type [K02677; EC 2.7.11.13]
Hras (110553931): GTPase HRas isoform X1 [K02833]
Sos1 (110547073): son of sevenless homolog 1 isoform X1 [K03099]
Sos2 (110556913): son of sevenless homolog 2 isoform X1 [K03099]
Wnt1 (110547435): LOW QUALITY PROTEIN: proto-oncogene Wnt-1 [K03209]
Hsp90aa1 (110553235): heat shock protein HSP 90-alpha [K04079]
Hsp90ab1 (110555839): heat shock protein HSP 90-beta [K04079]
Adrb1 (110545114): beta-1 adrenergic receptor [K04141]
Adrb2 (110562030): beta-2 adrenergic receptor [K04142]
Adrb3 (110550203): beta-3 adrenergic receptor [K04143]
Cacna1a (110545836): voltage-dependent P/Q-type calcium channel subunit alpha-1A isoform X1 [K04344]
Prkaca (110545842): cAMP-dependent protein kinase catalytic subunit alpha isoform X1 [K04345; EC 2.7.11.11]
Prkacb (110555016): cAMP-dependent protein kinase catalytic subunit beta isoform X1 [K04345; EC 2.7.11.11]
110564555: cGMP-dependent protein kinase 1 [K04345; EC 2.7.11.11]
Egf (110553196): pro-epidermal growth factor [K04357]
Fgf16 (110539533): fibroblast growth factor 16 [K04358]
Fgf3 (110546441): fibroblast growth factor 3 [K04358]
Fgf4 (110546548): fibroblast growth factor 4 [K04358]
Fgf18 (110547817): fibroblast growth factor 18 [K04358]
Fgf6 (110548616): fibroblast growth factor 6 [K04358]
Fgf9 (110549737): fibroblast growth factor 9 [K04358]
Fgf10 (110550451): fibroblast growth factor 10 [K04358]
Fgf5 (110550525): fibroblast growth factor 5 isoform X1 [K04358]
Fgf22 (110551350): fibroblast growth factor 22 isoform X1 [K04358]
Fgf8 (110556776): fibroblast growth factor 8 isoform X4 [K04358]
Fgf7 (110560157): fibroblast growth factor 7 isoform X1 [K04358]
Fgf20 (110564316): fibroblast growth factor 20 [K04358]
Egfr (110539539): epidermal growth factor receptor [K04361; EC 2.7.10.1]
Grb2 (110547825): growth factor receptor-bound protein 2 [K04364]
Raf1 (110550814): RAF proto-oncogene serine/threonine-protein kinase isoform X2 [K04366; EC 2.7.11.1]
Map2k1 (110559000): dual specificity mitogen-activated protein kinase kinase 1 [K04368; EC 2.7.12.2]
Map2k2 (110555605): dual specificity mitogen-activated protein kinase kinase 2 isoform X1 [K04369; EC 2.7.12.2]
Mapk3 (110547978): mitogen-activated protein kinase 3 [K04371; EC 2.7.11.24]
Mapk1 (110553796): mitogen-activated protein kinase 1 isoform X2 [K04371; EC 2.7.11.24]
Rps6ka3 (110543451): ribosomal protein S6 kinase alpha-3 isoform X1 [K04373; EC 2.7.11.1]
Rps6ka6 (110543863): ribosomal protein S6 kinase alpha-6 isoform X1 [K04373; EC 2.7.11.1]
Rps6ka1 (110552339): ribosomal protein S6 kinase alpha-1 isoform X2 [K04373; EC 2.7.11.1]
Rps6ka2 (110564837): ribosomal protein S6 kinase alpha-2 isoform X1 [K04373; EC 2.7.11.1]
Atf4 (110564629): cyclic AMP-dependent transcription factor ATF-4 [K04374]
Myc (110560064): myc proto-oncogene protein [K04377]
Fos (110546962): protein c-Fos [K04379]
Arrb2 (110557323): beta-arrestin-2 isoform X1 [K04439]
Arrb1 (110560411): beta-arrestin-1 isoform X3 [K04439]
Jak2 (110547004): tyrosine-protein kinase JAK2 [K04447; EC 2.7.10.2]
Jun (110559727): transcription factor Jun [K04448]
Atf2 (110556579): cyclic AMP-dependent transcription factor ATF-2 isoform X1 [K04450]
Akt2 (110556719): RAC-beta serine/threonine-protein kinase isoform X1 [K04456; EC 2.7.11.1]
Akt1 (110558966): RAC-alpha serine/threonine-protein kinase [K04456; EC 2.7.11.1]
Akt3 (110564898): RAC-gamma serine/threonine-protein kinase isoform X1 [K04456; EC 2.7.11.1]
Ccnd1 (110546940): G1/S-specific cyclin-D1 isoform X2 [K04503]
Gnai1 (110539607): guanine nucleotide-binding protein G(i) subunit alpha-1 [K04630]
Gnai3 (110545517): guanine nucleotide-binding protein G(i) subunit alpha-3 [K04630]
Gnai2 (110564775): guanine nucleotide-binding protein G(i) subunit alpha-2 [K04630]
110563608: guanine nucleotide-binding protein G(s) subunit alpha [K04632]
Rps6kb1 (110553742): ribosomal protein S6 kinase beta-1 isoform X1 [K04688; EC 2.7.11.1]
Rps6kb2 (110560360): ribosomal protein S6 kinase beta-2 isoform X1 [K04688; EC 2.7.11.1]
Stat3 (110550916): signal transducer and activator of transcription 3 isoform X1 [K04692]
Xiap (110542115): E3 ubiquitin-protein ligase XIAP [K04725; EC 2.3.2.27]
Rela (110549347): transcription factor p65 isoform X1 [K04735]
Chrna3 (110552001): nicotinic acetylcholine receptor alpha-3 [K04805]
Chrna4 (110554565): neuronal acetylcholine receptor subunit alpha-4 isoform X1 [K04806]
110561495: nicotinic acetylcholine receptor alpha-7 [K04809]
Chrna9 (110558400): nicotinic acetylcholine receptor alpha-9 [K04810]
Chrnb2 (110562049): neuronal acetylcholine receptor subunit beta-2 isoform X1 [K04813]
Chrnb4 (110552731): nicotinic acetylcholine receptor beta-4 [K04815]
Cacna1b (110563057): voltage-dependent N-type calcium channel subunit alpha-1B isoform X1 [K04849]
Cacna1c (110541273): voltage-dependent L-type calcium channel subunit alpha-1C isoform X1 [K04850]
Cacna1d (110547567): voltage-dependent L-type calcium channel subunit alpha-1D isoform X1 [K04851]
Cacna1f (110561910): voltage-dependent L-type calcium channel subunit alpha-1F isoform X1 [K04853]
Cacna1s (110548425): LOW QUALITY PROTEIN: voltage-dependent L-type calcium channel subunit alpha-1S [K04857]
Vegfa (110550366): vascular endothelial growth factor A, long form isoform X3 [K05448]
Tnfsf11 (110562414): tumor necrosis factor ligand superfamily member 11 [K05473]
Src (110566227): proto-oncogene tyrosine-protein kinase Src isoform X2 [K05704; EC 2.7.10.2]
Creb1 (110551437): cyclic AMP-responsive element-binding protein 1 isoform X1 [K05870]
Dll4 (110550579): delta-like protein 4 [K06051]
Dll1 (110561125): delta-like protein 1 [K06051]
Dll3 (110564728): delta-like protein 3 [K06051]
Jag1 (110565314): protein jagged-1 [K06052]
Rb1 (110553592): retinoblastoma-associated protein [K06618]
Cdc25a (110565748): M-phase inducer phosphatase 1 isoform X1 [K06645; EC 3.1.3.48]
Mtor (110548161): serine/threonine-protein kinase mTOR [K07203; EC 2.7.11.1]
Eif4ebp1 (110550200): eukaryotic translation initiation factor 4E-binding protein 1 [K07205]
Ikbke (110550327): LOW QUALITY PROTEIN: inhibitor of nuclear factor kappa-B kinase subunit epsilon [K07211; EC 2.7.11.10]
Ppara (110545043): peroxisome proliferator-activated receptor alpha isoform X2 [K07294]
110558545: cytochrome P450 1A1 [K07408; EC 1.14.14.1]
110558530: cytochrome P450 1A2 [K07409; EC 1.14.14.1]
110547086: cytochrome P450 1B1 [K07410; EC 1.14.14.1]
110541208: cytochrome P450 2B1 [K07412; EC 1.14.14.1]
110541305: cytochrome P450 2B1 isoform X1 [K07412; EC 1.14.14.1]
110561195: cytochrome P450 2B1-like isoform X1 [K07412; EC 1.14.14.1]
110566202: cytochrome P450 2B1-like [K07412; EC 1.14.14.1]
110543942: cytochrome P450 3A1-like [K07424; EC 1.14.14.1]
110544068: cytochrome P450 3A1-like isoform X1 [K07424; EC 1.14.14.1]
110544433: cytochrome P450 3A1 isoform X1 [K07424; EC 1.14.14.1]
110566940: cytochrome P450 3A9-like isoform X1 [K07424; EC 1.14.14.1]
110566943: cytochrome P450 3A9 isoform X1 [K07424; EC 1.14.14.1]
132650676: cytochrome P450 3A1-like isoform X1 [K07424; EC 1.14.14.1]
132650978: cytochrome P450 3A1-like [K07424; EC 1.14.14.1]
132651015: cytochrome P450 3A1-like [K07424; EC 1.14.14.1]
132651152: cytochrome P450 3A1-like [K07424; EC 1.14.14.1]
132651158: cytochrome P450 3A1-like [K07424; EC 1.14.14.1]
132651174: cytochrome P450 3A1-like [K07424; EC 1.14.14.1]
132651235: cytochrome P450 3A1-like [K07424; EC 1.14.14.1]
Kras (110558913): GTPase KRas isoform X1 [K07827]
110544642: GTPase NRas [K07828]
Nras (110544765): GTPase NRas [K07828]
Adcy1 (110555169): adenylate cyclase type 1 [K08041; EC 4.6.1.1]
Adcy2 (110550962): adenylate cyclase type 2 isoform X1 [K08042; EC 4.6.1.1]
Adcy3 (110555185): adenylate cyclase type 3 isoform X3 [K08043; EC 4.6.1.1]
Adcy4 (110556521): adenylate cyclase type 4 isoform X1 [K08044; EC 4.6.1.1]
Adcy5 (110547229): adenylate cyclase type 5 [K08045; EC 4.6.1.1]
Adcy6 (110559444): adenylate cyclase type 6 isoform X2 [K08046; EC 4.6.1.1]
Adcy7 (110560723): adenylate cyclase type 7 isoform X1 [K08047; EC 4.6.1.1]
Adcy8 (110561696): adenylate cyclase type 8 isoform X1 [K08048; EC 4.6.1.1]
Adcy9 (110545944): adenylate cyclase type 9 isoform X1 [K08049; EC 4.6.1.1]
Rxra (110549176): retinoic acid receptor RXR-alpha isoform X1 [K08524]
Rxrb (110543383): retinoic acid receptor RXR-beta isoform X2 [K08525]
Rxrg (110551800): retinoic acid receptor RXR-gamma isoform X1 [K08526]
Vdr (110546178): vitamin D3 receptor [K08539]
Nr1i3 (110554448): constitutive androstane receptor [K08541]
Esr1 (110566125): estrogen receptor [K08550]
Esr2 (110547771): estrogen receptor beta isoform X2 [K08551]
Pgr (110552199): progesterone receptor [K08556]
Ar (110540538): androgen receptor isoform X1 [K08557]
Ephx2 (110559220): bifunctional epoxide hydrolase 2 [K08726; EC 3.3.2.10, 3.1.3.76]
Birc5 (110550569): baculoviral IAP repeat-containing protein 5 [K08731]
Creb5 (110554970): cyclic AMP-responsive element-binding protein 5 isoform X2 [K09047]
Creb3l2 (110549233): cyclic AMP-responsive element-binding protein 3-like protein 2 isoform X1 [K09048]
Creb3l1 (110549859): cyclic AMP-responsive element-binding protein 3-like protein 1 isoform X1 [K09048]
Creb3l4 (110554250): cyclic AMP-responsive element-binding protein 3-like protein 4 isoform X1 [K09048]
Creb3l3 (110555614): cyclic AMP-responsive element-binding protein 3-like protein 3 isoform X1 [K09048]
Creb3 (110561882): cyclic AMP-responsive element-binding protein 3 isoform X1 [K09048]
Atf6b (110565383): cyclic AMP-dependent transcription factor ATF-6 beta isoform X1 [K09049]
Ahr (110561401): aryl hydrocarbon receptor [K09093]
Arnt (110541000): aryl hydrocarbon receptor nuclear translocator [K09097]
Klf5 (110556439): krueppel-like factor 5 [K09206]
Hsp90b1 (110563924): endoplasmin [K09487]
Ccnd3 (110550225): G1/S-specific cyclin-D3 [K10152]
110550874: signal transducer and activator of transcription 5A [K11223]
110550889: signal transducer and activator of transcription 5B [K11224]
Kpnb1 (110551401): importin subunit beta-1 [K14293]
Kpna6 (110548480): importin subunit alpha-6/7 [K15042]
Kpna5 (110563461): importin subunit alpha-6/7 [K15042]
Kpna7 (110543636): importin subunit alpha-1/8 [K15043]
Kpna2 (110547052): importin subunit alpha-1/8 [K15043]
Bcl6 (110547524): B-cell lymphoma 6 protein [K15618]
Ptges3 (110548989): prostaglandin E synthase 3 [K15730; EC 5.3.99.3]
E2f1 (110554547): transcription factor E2F1 isoform X1 [K17454]
Aipl1 (110551233): AH receptor-interacting protein [K17767]
Aip (110560347): AH receptor-interacting protein [K17767]
Klf4 (110559975): krueppel-like factor 4 [K17846]
Fgf2 (110545886): fibroblast growth factor 2 [K18497]
Prkcb (110559612): protein kinase C beta type isoform X1 [K19662; EC 2.7.11.13]
Prkcg (110556016): protein kinase C gamma type [K19663; EC 2.7.11.13]
Notch2 (110545909): neurogenic locus notch homolog protein 2 [K20994]
Ephx3 (110548893): epoxide hydrolase 3 [K22368; EC 3.3.2.10]
Ephx4 (110549080): epoxide hydrolase 4 isoform X1 [K22369; EC 3.3.-.-]
Kpna4 (110557299): importin subunit alpha-3 [K23583]
Kpna3 (110561533): importin subunit alpha-4 isoform X2 [K23583]
Kpna1 (110547224): importin subunit alpha-5 isoform X1 [K23940]
Paqr7 (110552170): membrane progestin receptor alpha [K25039]
Paqr8 (110548305): membrane progestin receptor beta [K25040]
Paqr5 (110550218): membrane progestin receptor gamma [K25041]
